WWC2: predicted functional interactions
Reactome functional interaction network. Organism: Homo sapiens.

WWC2 has a predicted functional interaction (classifier score) with WWC3 (0.96).